RNA biosynthesis > RNA polymerase II-dependent transcription > transcription co-activation > MEDIATOR complex > head module > component MED22
Oropetium thomaeum, MapMan bin assignment (PLAZA 5.0)

Identifier: 15.3.4.4.1.8
Parent bin: RNA biosynthesis > RNA polymerase II-dependent transcription > transcription co-activation > MEDIATOR complex > head module

Genes assigned to this bin (1):
- Ot_Chr3_g07037
